# Integrin signaling - Agelaius tricolor (tricolored blackbird)
KEGG pathway atrc04518
Organism: Agelaius tricolor (tricolored blackbird) (Eukaryotes > Animals > Birds > Passeriformes)
Derived from the reference map by orthology, which does not show that the pathway is active here.
Only part of this genome's gene assignments is listed here.

Interactions and regulation (reference wiring, genes placed by orthology)
- LAMC3 group (LAMC3, LAMB4, LAMA1, LAMA2, LAMA3, LAMA5, LAMA4, LAMB1, LAMB2, LAMB3, LAMC1, LAMC2, 139595826 [LAMB2]) activates the complex of ITGB1 + ITGA3.
- VCAM1 activates the complex of ITGA9 + ITGB1.
- FN1 activates ITGB1.
- FN1 activates the complex of ITGAV + ITGB1.
- COL1A2 group (COL1A2, COL1A1, COL2A1, COL4A2, COL4A1, COL4A3, COL4A4, COL4A6, COL4A5, COL6A6, COL6A3, COL9A1, COL9A3, COL9A2) activates the complex of ITGB1 + ITGA1.
- LAMC3 group activates the complex of ITGB1 + ITGA1.
- COL1A2 group activates the complex of ITGA2 + ITGB1.
- LAMC3 group activates the complex of ITGA2 + ITGB1.
- CHAD activates the complex of ITGA2 + ITGB1.
- RELN activates the complex of ITGB1 + ITGA3.
- THBS4 group (THBS4, THBS2, COMP, THBS3, THBS1) activates the complex of ITGB1 + ITGA3.
- LAMC3 group activates the complex of ITGB1 + ITGA6.
- SPP1 activates the complex of ITGA9 + ITGB1.
- TNR/TNC/139585658 [TN] activates the complex of ITGA9 + ITGB1.
- VCAM1 activates the complex of ITGB1 + ITGA4.
- MADCAM1 activates the complex of ITGB1 + ITGA4.
- 139585933 [ICAM1] activates ITGB2.
- 139585933 [ICAM1] activates ITGB2.
- FGA/FGB/FGG activates ITGB2.
- FN1 activates the complex of ITGA8 + ITGB1.
- VTN activates the complex of ITGA8 + ITGB1.
- TNR/TNC/139585658 [TN] activates the complex of ITGA8 + ITGB1.
- FBN1 activates ITGB1.
- SPP1 activates ITGB1.
- THBS4 group activates ITGB1.
- SPP1 activates the complex of ITGAV + ITGB1.
- VTN activates the complex of ITGAV + ITGB1.
- VTN activates the complex of ITGAV + ITGB3.
- FN1 activates the complex of ITGAV + ITGB3.
- VWF activates the complex of ITGAV + ITGB3.
- SPP1 activates the complex of ITGAV + ITGB3.
- COL1A2 group activates the complex of ITGA10 + ITGB1.
- COL1A2 group activates the complex of ITGA11 + ITGB1.
- LAMC3 group activates the complex of ITGB1 + ITGA7.
- LAMC3 group activates the complex of ITGA6 + ITGB4.
- FN1 activates ITGA4.
- FN1 activates the complex of ITGB1 + ITGA4.
- SPP1 activates the complex of ITGB1 + ITGA4.
- THBS4 group activates the complex of ITGB1 + ITGA4.
- MADCAM1 activates ITGA4.
- VCAM1 activates ITGA4.
- 139585933 [ICAM1] activates ITGB2.
- FGA/FGB/FGG activates ITGB2.
- VCAM1 activates ITGB2.
- FGA/FGB/FGG activates ITGB2.
- The complex of NPNT + FREM1/FREM2 + FRAS1 activates the complex of ITGA8 + ITGB1.
- FN1 activates the complex of ITGA2B + ITGB3.
- VWF activates the complex of ITGA2B + ITGB3.
- THBS4 group activates the complex of ITGA2B + ITGB3.
- FGA/FGB/FGG activates the complex of ITGA2B + ITGB3.
- THBS4 group activates the complex of ITGAV + ITGB3.
- VTN activates the complex of ITGAV + ITGB5.
- IBSP activates the complex of ITGAV + ITGB5.
- SPP1 activates the complex of ITGAV + ITGB5.
- DMP1 activates the complex of ITGAV + ITGB3.
- FGA/FGB/FGG activates the complex of ITGAV + ITGB3.
- SPP1 activates ITGA4.
- FN1 activates ITGB2.
- VTN activates the complex of ITGA2B + ITGB3.
- FN1 activates the complex of ITGB6 + ITGAV.
- TNR/TNC/139585658 [TN] activates the complex of ITGB6 + ITGAV.
- FN1 activates the complex of ITGB8 + ITGAV.
- CHAD group (LAMC3, CHAD, COL1A2, COL1A1, COL2A1, COL4A2, COL4A1, COL4A3, COL4A4, COL4A6, COL4A5, COL6A6, COL6A3, COL9A1, COL9A3, COL9A2, THBS4, THBS2, COMP, THBS3, FREM1, FREM2, DMP1, FBN1, FGA, FGB, FGG, LAMB4, FN1, NPNT, LAMA1, LAMA2, TNR, TNC, IBSP, LAMA3, LAMA5, LAMA4, LAMB1, LAMB2, LAMB3, LAMC1, LAMC2, RELN, SPP1, THBS1, VCAM1, VTN, VWF, FRAS1, MADCAM1, 139585658 [TN], 139585933 [ICAM1], 139595826 [LAMB2], 139596156 [CDH1]) activates the complex of ITGB1 group (ITGB1, ITGB2, ITGB3, ITGB4, ITGB5, ITGB6, ITGB8) + ITGA11 group (ITGA11, ITGA6, ITGA1, ITGA2, ITGA2B, ITGA3, ITGA4, ITGA7, ITGA9, ITGAV, ITGA10, ITGA8).
- The complex of ITGB1 group + ITGA11 group activates FLNA/FLNB, TLN1/TLN2, VCL, PXN, ACTN4/ACTN1, FERMT2/FERMT1, the complex of PARVB/PARVG/PARVA + LIMS1/LIMS2 + ILK, PTK2 and SRC.
- PXN activates ACTB/ACTG1/139596998 [ACTB_G1].
- VCL activates ACTB/ACTG1/139596998 [ACTB_G1].
- TLN1/TLN2 activates ACTB/ACTG1/139596998 [ACTB_G1].
- FLNA/FLNB activates ACTB/ACTG1/139596998 [ACTB_G1].
- The complex of PARVB/PARVG/PARVA + LIMS1/LIMS2 + ILK activates ACTB/ACTG1/139596998 [ACTB_G1] and ARHGEF6.
- ARHGEF6 activates RAC1/RAC2/RAC3 and CDC42.
- CDC42 indirectly activates ACTB/ACTG1/139596998 [ACTB_G1].
- RAC1/RAC2/RAC3 indirectly activates ACTB/ACTG1/139596998 [ACTB_G1].
- ACTN4/ACTN1 activates ACTB/ACTG1/139596998 [ACTB_G1].
- SRC activates PIK3R1 group (PIK3R1, PIK3R3, PIK3R2, PIK3CB, PIK3CA, PIK3CD).
- PIK3R1 group indirectly activates AKT2/AKT1/AKT3.
- AKT2/AKT1/AKT3 activates MTOR by phosphorylation.
- PTK2 activates PIK3R1 group.
- ILK inhibits GSK3B by phosphorylation.
- ILK activates AKT2/AKT1/AKT3 by phosphorylation.
- GSK3B inhibits CTNNB1 by phosphorylation.
- CTNNB1 indirectly activates CCND1/CCND2/CCND3.
- EGF group (EGF, VEGFD, VEGFC, HGF, IGF1, PDGFA, PDGFB, PGF, PDGFC, PDGFD, VEGFA) activates EGFR group (EGFR, ERBB2, FLT1, FLT4, IGF1R, KDR, MET, PDGFRA, PDGFRB, 139597437 [FLT1]).

Genes
- PIK3CB (139594757): phosphatidylinositol 4,5-bisphosphate 3-kinase catalytic subunit beta isoform [K00922; EC 2.7.1.153]
- PIK3CA (139595092): phosphatidylinositol 4,5-bisphosphate 3-kinase catalytic subunit alpha isoform isoform X1 [K00922; EC 2.7.1.153]
- PIK3CD (139600808): phosphatidylinositol 4,5-bisphosphate 3-kinase catalytic subunit delta isoform isoform X1 [K00922; EC 2.7.1.153]
- CTNNB1 (139591214): catenin beta 1 [K02105]
- PIK3R1 (139589155): phosphatidylinositol 3-kinase regulatory subunit alpha isoform X1 [K02649]
- PIK3R3 (139594476): phosphatidylinositol 3-kinase regulatory subunit gamma isoform X1 [K02649]
- PIK3R2 (139602098): phosphatidylinositol 3-kinase regulatory subunit beta [K02649]
- GSK3B (139592896): glycogen synthase kinase 3 beta [K03083; EC 2.7.11.26]
- VWF (139585343): von Willebrand factor [K03900]
- FGA (139592613): fibrinogen alpha chain [K03903]
- FGB (139592611): fibrinogen beta chain [K03904]
- FGG (139592614): fibrinogen gamma chain [K03905]
- EGF (139592209): pro-epidermal growth factor isoform X1 [K04357]
- PDGFA (139598085): platelet-derived growth factor subunit A isoform X1 [K04359]
- EGFR (139591276): epidermal growth factor receptor isoform X1 [K04361; EC 2.7.10.1]
- PDGFRA (139592450): platelet-derived growth factor receptor alpha [K04363; EC 2.7.10.1]
- RAC1 (139598109): ras-related C3 botulinum toxin substrate 1 [K04392]
- CDC42 (139600787): cell division control protein 42 homolog isoform X1 [K04393]
- FLNA (139586791): filamin-A [K04437]
- AKT2 (139585797): RAC-beta serine/threonine-protein kinase [K04456; EC 2.7.11.1]
- AKT1 (139589718): RAC-alpha serine/threonine-protein kinase isoform X1 [K04456; EC 2.7.11.1]
- AKT3 (139590967): RAC-gamma serine/threonine-protein kinase [K04456; EC 2.7.11.1]
- CCND1 (139590614): G1/S-specific cyclin-D1 isoform X1 [K04503]
- THBS4 (139589142): thrombospondin 2/3/4/5 [K04659]
- THBS2 (139591954): thrombospondin 2/3/4/5 [K04659]
- COMP (139602288): thrombospondin 2/3/4/5 [K04659]
- THBS3 (139605386): thrombospondin 2/3/4/5 [K04659]
- ERBB2 (139601495): receptor tyrosine-protein kinase erbB-2 [K05083; EC 2.7.10.1]
- IGF1R (139596755): insulin-like growth factor 1 receptor [K05087; EC 2.7.10.1]
- PDGFRB (139597726): platelet-derived growth factor receptor beta [K05089; EC 2.7.10.1]
- FLT1 (139593267): FMS-like tyrosine kinase 1 [K05096; EC 2.7.10.1]
- 139597437: FMS-like tyrosine kinase 1 [K05096; EC 2.7.10.1]
- FLT4 (139597721): FMS-like tyrosine kinase 4 [K05097; EC 2.7.10.1]
- KDR (139592448): kinase insert domain protein receptor [K05098; EC 2.7.10.1]
- MET (139588392): proto-oncogene tyrosine-protein kinase Met [K05099; EC 2.7.10.1]
- VEGFA (139590873): vascular endothelial growth factor A [K05448]
- VEGFD (139591923): vascular endothelial growth factor C/D [K05449]
- VEGFC (139592371): vascular endothelial growth factor C/D [K05449]
- PDGFC (139592298): platelet-derived growth factor C [K05450]
- PDGFD (139593344): platelet-derived growth factor D isoform X1 [K05450]
- IGF1 (139587791): insulin-like growth factor 1 isoform X1 [K05459]
- HGF (139588525): hepatocyte growth factor [K05460]
- LAMC1 (139594204): laminin, gamma 1 [K05635]
- LAMB1 (139588476): laminin, beta 1 [K05636]
- LAMA1 (139585007): laminin, alpha 1/2 [K05637]
- LAMA2 (139594627): laminin, alpha 1/2 [K05637]
- 139596156: cadherin 1, type 1, E-cadherin [K05689]
- 139596998: actin beta/gamma 1 [K05692]
- ACTB (139598034): actin, cytoplasmic 1 [K05692]
- ACTG1 (139601917): actin, cytoplasmic 2 [K05692]
- ACTN4 (139585834): alpha-actinin-4 isoform X1 [K05699]
- ACTN1 (139590062): alpha-actinin-1 isoform X1 [K05699]
- VCL (139595537): vinculin isoform X1 [K05700]
- SRC (139599640): proto-oncogene tyrosine-protein kinase Src isoform X1 [K05704; EC 2.7.10.2]
- FN1 (139593468): fibronectin isoform X1 [K05717]
- ITGB1 (139590854): integrin beta-1 [K05719]
- PTK2 (139587487): focal adhesion kinase 1 isoform X1 [K05725; EC 2.7.10.2]
- ARHGEF6 (139597125): rho guanine nucleotide exchange factor 6 isoform X1 [K05729]
- PXN (139598753): paxillin isoform X1 [K05760]
- COL1A2 (139590982): collagen type I alpha [K06236]
- COL1A1 (139601665): collagen type I alpha [K06236]
- COL4A2 (139591693): collagen type IV alpha [K06237]
- COL4A1 (139591694): collagen type IV alpha [K06237]
- COL4A3 (139594900): collagen type IV alpha [K06237]
- COL4A4 (139594901): collagen type IV alpha [K06237]
- COL4A6 (139597297): collagen type IV alpha [K06237]
- COL4A5 (139597298): collagen type IV alpha [K06237]
- COL6A6 (139591350): collagen type VI alpha [K06238]
- COL6A3 (139593457): collagen type VI alpha [K06238]
- LAMA3 (139585525): laminin, alpha 3/5 [K06240]
- LAMA5 (139599643): laminin, alpha 3/5 [K06240]
- LAMA4 (139595275): laminin, alpha 4 [K06241]
- 139595826: laminin, beta 2 [K06243]
- LAMB2 (139595827): laminin, beta 2 [K06243]
- LAMB3 (139601353): laminin, beta 3 [K06244]
- LAMB4 (139588475): laminin, beta 4 [K06245]
- LAMC2 (139594057): laminin, gamma 2 [K06246]
- LAMC3 (139603227): laminin, gamma 3 [K06247]
- CHAD (139602748): (RefSeq) chondroadherin [K06248]
- RELN (139588501): reelin [K06249; EC 3.4.21.-]
- SPP1 (139592065): secreted phosphoprotein 1 [K06250]
- VTN (139600054): vitronectin [K06251]
- 139585658: tenascin [K06252]
- TNR (139594168): tenascin [K06252]
- TNC (139603144): tenascin [K06252]
- IBSP (139592060): integrin binding sialoprotein [K06253]
- TLN1 (139589304): talin [K06271]
- TLN2 (139597056): talin [K06271]
- ILK (139591436): integrin-linked kinase [K06272; EC 2.7.11.1]
- PARVB (139587919): parvin [K06275]
- PARVG (139587920): parvin [K06275]
- PARVA (139605246): parvin [K06275]
- ITGB2 (139593498): integrin beta-2 [K06464]
- ITGA2B (139601661): integrin alpha-IIb [K06476]
- ITGA1 (139589219): integrin alpha-1 [K06480]
- ITGA2 (139589220): integrin alpha-2 isoform X1 [K06481]
- ITGA3 (139601439): integrin alpha-3 isoform X1 [K06482]
- ITGA4 (139593635): integrin alpha-4 [K06483]
- ITGA6 (139593676): integrin alpha-6 isoform X1 [K06485]
- ITGAV (139593508): integrin alpha-V [K06487]
- 139585933: intercellular adhesion molecule 1 [K06490]
- ITGB3 (139601739): integrin beta-3 [K06493]
- ITGB4 (139602690): integrin beta-4 isoform X1 [K06525]
- VCAM1 (139594277): vascular cell adhesion molecule 1 [K06527]
- ITGA7 (139587161): integrin alpha-7 [K06583]
- ITGA8 (139590937): integrin alpha-8 [K06584]
- ITGA9 (139591309): integrin alpha-9 isoform X1 [K06585]
- ITGA10 (139584928): integrin alpha-10 [K06586]
- ITGA11 (139596691): integrin alpha-11 isoform X1 [K06587]
- ITGB5 (139593866): integrin beta-5 [K06588]
- ITGB6 (139593746): integrin beta-6 [K06589]
- ITGB8 (139591042): integrin beta-8 isoform X1 [K06591]
- MADCAM1 (139602111): mucosal vascular addressin cell adhesion molecule 1 [K06779]
- NPNT (139592234): nephronectin [K06824]
- FBN1 (139596860): fibrillin 1 [K06825]
- MTOR (139600534): serine/threonine-protein kinase mTOR [K07203; EC 2.7.11.1]
- RAC2 (139587989): ras-related C3 botulinum toxin substrate 2 [K07860]
- RAC3 (139602018): ras-related C3 botulinum toxin substrate 3 isoform X1 [K07861]
- COL9A1 (139598630): (RefSeq) collagen alpha-1(IX) chain isoform X1 [K08131]
- COL9A3 (139599459): (RefSeq) collagen alpha-3(IX) chain [K08131]
- COL9A2 (139603094): (RefSeq) collagen alpha-2(IX) chain [K08131]
- CCND2 (139587861): G1/S-specific cyclin-D2 [K10151]
- CCND3 (139601273): G1/S-specific cyclin-D3 [K10152]
- THBS1 (139590034): thrombospondin-1 [K16857]
- PGF (139589922): placenta growth factor [K16859]
- FERMT1 (139596668): kindlin 1 [K17082]
- FERMT2 (139589628): (RefSeq) fermitin family homolog 2 isoform X1 [K17083]
- PDGFB (139588036): platelet-derived growth factor subunit B [K17386]
- COL2A1 (139586036): collagen type II alpha [K19719]
- DMP1 (139592055): dentin matrix acidic phosphoprotein 1 [K23328]
- LIMS1 (139591738): (RefSeq) LIM and senescent cell antigen-like-containing domain protein 1 isoform X1 [K23354]
- LIMS2 (139594867): (RefSeq) LIM and senescent cell antigen-like-containing domain protein 2 [K23354]
- FRAS1 (139591974): extracelluar matrix protein FRAS1 [K23379]
- FREM1 (139589022): FRAS1-related extracelluar matrix protein 1/2 [K23380]
- FREM2 (139600313): FRAS1-related extracelluar matrix protein 1/2 [K23380]
- FLNB (139595906): filamin-B [K27392]
